# Vitamin B6 metabolism - Pseudomonas hamedanensis
KEGG pathway phv00750
Organism: Pseudomonas hamedanensis (Prokaryotes > Bacteria > other Gammaproteobacteria > Pseudomonas)
Projected from a reference pathway through KEGG orthologs, so not all of it need apply to this organism.
Only part of this genome's gene assignments is listed here.
Class: Metabolism > Metabolism of cofactors and vitamins

[Pyridoxal phosphate biosynthesis, erythrose-4P => pyridoxal-P (module M00124, complete in this genome)]
Step 1: D-Erythrose 4-phosphate <=> 4-Phospho-D-erythronate. D-Erythrose 4-phosphate + NAD+ + H2O <=> 4-Phospho-D-erythronate + NADH + H+ (R01825, EC 1.2.1.72). Catalysed by D-erythrose 4-phosphate dehydrogenase: epd (HU739_019900).
Step 2: 4-Phospho-D-erythronate <=> 2-Oxo-3-hydroxy-4-phosphobutanoate. 4-Phospho-D-erythronate + NAD+ <=> 2-Oxo-3-hydroxy-4-phosphobutanoate + NADH + H+ (R04210, EC 1.1.1.290). Catalysed by erythronate-4-phosphate dehydrogenase: pdxB (HU739_000180).
Step 3: 2-Oxo-3-hydroxy-4-phosphobutanoate <=> O-Phospho-4-hydroxy-L-threonine. O-Phospho-4-hydroxy-L-threonine + 2-Oxoglutarate <=> 2-Oxo-3-hydroxy-4-phosphobutanoate + L-Glutamate (R05085, EC 2.6.1.52). Catalysed by phosphoserine aminotransferase: serC (HU739_017770), serC (HU739_020990).
Step 4: O-Phospho-4-hydroxy-L-threonine => 2-Amino-3-oxo-4-phosphonooxybutyrate. O-Phospho-4-hydroxy-L-threonine + NAD+ <=> 2-Amino-3-oxo-4-phosphonooxybutyrate + NADH + H+ (R05681, EC 1.1.1.262). Catalysed by 4-hydroxythreonine-4-phosphate dehydrogenase: pdxA (HU739_026410).
Step 5: 2-Amino-3-oxo-4-phosphonooxybutyrate => 3-Amino-2-oxopropyl phosphate. 2-Amino-3-oxo-4-phosphonooxybutyrate <=> 3-Amino-2-oxopropyl phosphate + CO2 (R07406, EC 1.1.1.262). Catalysed by 4-hydroxythreonine-4-phosphate dehydrogenase: pdxA.
Step 6: 3-Amino-2-oxopropyl phosphate => Pyridoxine phosphate. 3-Amino-2-oxopropyl phosphate + 1-Deoxy-D-xylulose 5-phosphate <=> Pyridoxine phosphate + Orthophosphate + 2 H2O (R05838, EC 2.6.99.2). Catalysed by pyridoxine 5-phosphate synthase: pdxJ (HU739_012505).
Step 7: Pyridoxine phosphate => Pyridoxal phosphate. Pyridoxine phosphate + Oxygen <=> Hydrogen peroxide + Pyridoxal phosphate (R00278, EC 1.4.3.5). Catalysed by pyridoxamine 5'-phosphate oxidase: pdxH (HU739_011345).

[Further reactions]
  O-Phospho-4-hydroxy-L-threonine => 4-Hydroxy-L-threonine. O-Phospho-4-hydroxy-L-threonine + H2O <=> 4-Hydroxy-L-threonine + Orthophosphate (R05086, EC 4.2.3.1). Catalysed by threonine synthase: thrC (HU739_012365).
  Pyridoxal => Pyridoxal phosphate. ATP + Pyridoxal <=> ADP + Pyridoxal phosphate (R00174, EC 2.7.1.35). Catalysed by pyridoxine kinase: pdxY (HU739_017995).
  Pyridoxine <=> Pyridoxal. Pyridoxine + Oxygen <=> Pyridoxal + Hydrogen peroxide (R01711, EC 1.4.3.5). Catalysed by pyridoxamine 5'-phosphate oxidase: pdxH.
  Pyridoxine => Pyridoxine phosphate. ATP + Pyridoxine <=> ADP + Pyridoxine phosphate (R01909, EC 2.7.1.35). Catalysed by pyridoxine kinase: pdxY.
  Pyridoxamine phosphate => Pyridoxal phosphate. Pyridoxamine phosphate + H2O + Oxygen <=> Pyridoxal phosphate + Ammonia + Hydrogen peroxide (R00277, EC 1.4.3.5). Catalysed by pyridoxamine 5'-phosphate oxidase: pdxH.
  Pyridoxamine <=> Pyridoxal. Pyridoxamine + H2O + Oxygen <=> Pyridoxal + Ammonia + Hydrogen peroxide (R01710, EC 1.4.3.5). Catalysed by pyridoxamine 5'-phosphate oxidase: pdxH.
  Pyridoxamine => Pyridoxamine phosphate. ATP + Pyridoxamine <=> ADP + Pyridoxamine phosphate (R02493, EC 2.7.1.35). Catalysed by pyridoxine kinase: pdxY.

[Modules complete in this genome]
  Pyridoxal phosphate biosynthesis, erythrose-4P => pyridoxal-P (M00124)
